Organism: Erigeron canadensis
Source: MapMan bin assignment (PLAZA 5.0)

Genes assigned to this bin (2):
- ECA232G1296
- ECA247G2620

MapMan bin: Cell cycle organisation > cytokinesis > preprophase microtubule organization > microtubule orientation-stabilizing factor (SABRE)
Identifier: 13.4.1.5
Parent bin: Cell cycle organisation > cytokinesis > preprophase microtubule organization
